Target: A6K4V0
Organism: Rattus norvegicus (translated from human by orthology)
Identifier: A6K4V0

Regulation collected from pathway and interaction resources:
- A0A0G2JSI8 regulates transcription of A6K4V0 [HTRIdb; PMID 20610535]